MapMan bin: Protein modification > phosphorylation > STE protein kinase superfamily > protein kinase (MAP4K)
Species: Chara braunii
Database: MapMan bin assignment (PLAZA 5.0)
Identifier: 18.4.2.3
Parent bin: Protein modification > phosphorylation > STE protein kinase superfamily

Genes assigned to this bin (5):
CBR_g2836, CBR_g30118, CBR_g32298, CBR_g3422, CBR_g37697
